# RNA biosynthesis > organelle machinery > RNA polymerase activities > plastid-encoded RNA polymerase (PEP) complex > regulatory co-factor components > component TAC18

Organism: Carpinus fangiana
Source: MapMan bin assignment (PLAZA 5.0)

Genes assigned to this bin (1):
- Cfa014330

Identifier: 15.6.1.2.3.8
Parent bin: RNA biosynthesis > organelle machinery > RNA polymerase activities > plastid-encoded RNA polymerase (PEP) complex > regulatory co-factor components
